7-cyano-7-deazaguanine biosynthesis in Kordia antarctica

Class: Purine metabolism. Proteins placed by automatic annotation (unreviewed entries).

Member: 6-carboxytetrahydropterin synthase (EC 4.1.2.50). Genes: IMCC3317_29840 (A0A7L4ZNX1), queD (IMCC3317_41660, A0A7L4ZQL5)
  7,8-dihydroneopterin 3'-triphosphate + H2O = 6-carboxy-5,6,7,8-tetrahydropterin + triphosphate + acetaldehyde + 2 H(+) [RHEA:27966]
Member: 7-carboxy-7-deazaguanine synthase (EC 4.3.99.3). Genes: queE (IMCC3317_38790, A0A7L4ZQN3)
  6-carboxy-5,6,7,8-tetrahydropterin + H(+) = 7-carboxy-7-carbaguanine + NH4(+) [RHEA:27974]
